Pathway: alpha-Linolenic acid metabolism - Roseomonas gilardii
KEGG pathway rgi00592
Organism: Roseomonas gilardii (Prokaryotes > Bacteria > Alphaproteobacteria > Roseomonas)
Projected from a reference pathway through KEGG orthologs, so not all of it need apply to this organism.
Class: Metabolism > Lipid metabolism

Reactions:
  3-Oxo-OPC8-CoA => OPC6-CoA. OPC6-CoA + Acetyl-CoA <=> CoA + 3-Oxo-OPC8-CoA (R07891, EC 2.3.1.16). Catalysed by acetyl-CoA acyltransferase: RGI145_00225, RGI145_00960.
  3-Oxo-OPC6-CoA => OPC4-CoA. OPC4-CoA + Acetyl-CoA <=> CoA + 3-Oxo-OPC6-CoA (R07895, EC 2.3.1.16). Catalysed by acetyl-CoA acyltransferase: RGI145_00225, RGI145_00960.
  3-Oxo-OPC4-CoA => (+)-7-Isojasmonic acid CoA. (+)-7-Isojasmonic acid CoA + Acetyl-CoA <=> CoA + 3-Oxo-OPC4-CoA (R07899, EC 2.3.1.16). Catalysed by acetyl-CoA acyltransferase: RGI145_00225, RGI145_00960.
